One subsystem of 2497436.3 (emmamglass/ProbioticsAndWomensHealth), a genome-scale metabolic model of Enterobacter quasiroggenkampii: 38 reactions and 50 genes.
The model file names no subsystems; reactions are grouped by the subsystem or pathway that their identifiers have in BiGG, VMH, KEGG or MetaCyc, so a group may be only a fragment of its pathway.
Gene identifiers with a prefix, such as lni:CWR52_14935, appear to be sequence matches in KEGG and can belong to other species.

1. (R)-2-hydroxyacid:NAD+ oxidoreductase, EC 1.1.1.272, 1.1.1.337
   (2R)-3-Sulfolactate + NAD ⇌ 3-Sulfopyruvate + NADH + H+  (cytosol)
   Genes: lni:CWR52_14935

2. L-Cysteate:2-oxoglutarate aminotransferase, EC 2.6.1.1
   L-Cysteate + 2-Oxoglutarate ⇌ L-Glutamate + 3-Sulfopyruvate  (cytosol)
   Genes: lni:CWR52_04640

3. 2-keto-4-methylthiobutyrate transamination, EC 2.6.1.5, 2.6.1.57
   L-Glutamate + 4-methylthio 2-oxobutyrate ⇌ 2-Oxoglutarate + L-Methionine  (cytosol)
   Genes: lni:CWR52_10935

4. 3-Sulfino-L-Alanine:2-Oxoglutarate Aminotransferase, EC 2.6.1.1
   3-Sulfinoalanine + 2-Oxoglutarate ⇌ 3-Sulfinopyruvate + L-Glutamate  (cytosol)
   Genes: lni:CWR52_04640

5. CGT, EC 2.6.1.1, 2.6.1.3
   L-Glutamate + Mercaptopyruvate ⇌ 2-Oxoglutarate + L-Cysteine  (cytosol)
   Genes: lni:CWR52_04640

6. L-Cysteine Hydrogen-Sulfide-Lyase (Deaminating; Pyruvate-Forming), EC 4.1.99.1, 4.4.1.1, 4.4.1.28
   H2O + L-Cysteine → NH3 + Pyruvate + H+ + H2S  (cytosol)
   Genes: tta:Theth_1508 or lni:CWR52_02380 or ecln:ECNIH4_03195 or mvu:Metvu_0638 or lni:CWR52_02685 or lni:CWR52_16210

7. 3-Mercaptopyruvate:cyanide sulfurtransferase, EC 2.8.1.2
   Mercaptopyruvate + Sulfite ⇌ Pyruvate + H2S2O3  (cytosol)
   Genes: ipo:Ilyop_2771 or lni:CWR52_18410 or afri:E3E15_07200

8. L-Cystine L-Cysteine-Lyase (Deaminating), EC 4.4.1.1, 4.4.1.8
   L-Cystine + H2O ⇌ Thiocysteine + NH3 + Pyruvate  (cytosol)
   Genes: tta:Theth_1508 or lni:CWR52_02380 or ecln:ECNIH4_03195 or lni:CWR52_02685 or lni:CWR52_16210

9. O3-Acetyl-L-serine acetate-lyase (adding hydrogen sulfide), EC 2.5.1.47, 2.5.1.48
   O-Acetyl-L-serine + H2S2O3 ⇌ S-sulfocysteine + Acetate + H+  (cytosol)
   Genes: ecls:LI67_017335

10. Cysteine Synthase, EC 2.5.1.47, 2.5.1.65
   H2S + O-Acetyl-L-serine → Acetate + L-Cysteine  (cytosol)
   Genes: pfla:Pflav_073950 or ern:BFV67_04750 or lni:CWR52_18960

11. O-Acetyl-L-Homoserine Succinate-Lyase (Adding Cysteine), EC 2.5.1.48
   L-Cysteine + O-Acetyl-L-homoserine → Acetate + H+ + Cystathionine  (cytosol)
   Genes: ern:BFV67_21605 or sfv:SFV_4009

12. O-Succinylhomoserine (Thiol)-Lyase, EC 2.5.1.48, 4.2.99.9
   L-Cysteine + O-Succinyl-L-homoserine → Succinate + H+ + (2R)-2-azaniumyl-4-{[(2R)-2-azaniumyl-2-carboxylatoethyl]sulfanyl}butanoate  (cytosol)
   Genes: ern:BFV67_21605 or sfv:SFV_4009

13. Beta-cystathionase, EC 4.4.1.8
   H2O + (2R)-2-azaniumyl-4-{[(2R)-2-azaniumyl-2-carboxylatoethyl]sulfanyl}butanoate → NH3 + Pyruvate + Homocysteine  (cytosol)
   Genes: tta:Theth_1508 or lni:CWR52_02380 or ecln:ECNIH4_03195 or lni:CWR52_16210

14. 5-Methyltetrahydrofolate:L-homocysteine S-methyltransferase, EC 2.1.1.13
   Homocysteine + 5-Methyltetrahydrofolate ⇌ L-Methionine + Tetrahydrofolate  (cytosol)
   Genes: lni:CWR52_11325 or daa:AKL17_2636

15. L-methionine:oxidized-thioredoxin S-oxidoreductase, EC 1.8.4.13, 1.8.4.14
   H2O + L-Methionine + trdox ⇌ L-Methionine S-oxide + trdrd  (cytosol)
   Genes: eau:DI57_05665

16. Methionine Adenosyltransferase, EC 2.5.1.6
   H2O + ATP + L-Methionine → Phosphate + PPi + S-Adenosyl-L-methionine + H+  (cytosol)
   Genes: ecln:ECNIH4_04190

17. S-Adenosyl-L-methionine:L-homocysteine S-methyltransferase, EC 2.1.1.10
   S-Adenosyl-L-methionine + Homocysteine → S-Adenosyl-homocysteine + L-Methionine + H+  (cytosol)
   Genes: ern:BFV67_04330

18. S-Adenosyl-L-homocysteine homocysteinylribohydrolase, EC 3.2.2.9
   H2O + S-Adenosyl-homocysteine ⇌ S-Ribosylhomocysteine + Adenine  (cytosol)
   Genes: ern:BFV67_03815

19. 5'-methylthioadenosine nucleosidase, EC 3.2.2.16, 3.2.2.9
   5-Methylthioadenosine + H2O ⇌ 5-Methylthio-D-ribose + Adenine  (cytosol)
   Genes: ern:BFV67_03815

20. S-Methyl-5'-Thioadenosine:Phosphate S-Methyl-5-Thio-Alpha-D-Ribosyl-Transferase, EC 2.4.2.28
   methylthioribose-1-phosphate + Adenine → Phosphate + 5-Methylthioadenosine  (cytosol)
   Genes: thef:E1B22_09150

21. Putrescine Aminopropyltransferase, EC 2.5.1.16
   Putrescine + S-Adenosylmethioninamine ⇌ H+ + 5-Methylthioadenosine + Spermidine  (cytosol)
   Genes: enx:NI40_003675

22. S-Adenosylmethioninamine:Spermidine 3-Aminopropyltransferase, EC 2.5.1.16, 2.5.1.22
   Spermine + H+ + 5-Methylthioadenosine ⇌ Spermidine + S-Adenosylmethioninamine  (cytosol)
   Genes: enx:NI40_003675

23. ATP:S5-methyl-5-thio-D-ribose 1-phosphotransferase, EC 2.7.1.100
   ATP + 5-Methylthio-D-ribose → ADP + H+ + methylthioribose-1-phosphate  (cytosol)
   Genes: ern:BFV67_05575

24. 5-Methylthio-5-deoxy-D-ribose-1-phosphate ketol-isomerase, EC 5.3.1.23
   methylthioribose-1-phosphate ⇌ methylthioribulose-1-phosphate  (cytosol)
   Genes: enx:NI40_005590

25. S-Methyl-5-thio-D-ribulose-1-phosphate hydro-lyase, EC 4.2.1.109
   methylthioribulose-1-phosphate → 2,3-diketo5-methylthio-1-phosphopentane + H2O  (cytosol)
   Genes: ebg:FAI37_00620

26. 5-(Methylthio)-2,3-Dioxopentyl-Phosphate Phosphohydrolase (Isomerizing), EC 3.1.3.77
   2,3-diketo5-methylthio-1-phosphopentane + H2O → 1,2-dihydroxy-3-keto-5-methylthiopentene + Phosphate  (cytosol)
   Genes: ern:BFV67_05600

27. 1,2-Dihydroxy-5-(Methylthio)Pent-1-En-3-One:Oxygen Oxidoreductase, EC 1.13.11.54
   O2 + 1,2-dihydroxy-3-keto-5-methylthiopentene → Formate + 2 H+ + 4-methylthio 2-oxobutyrate  (cytosol)
   Genes: lni:CWR52_06330

28. S-(5-deoxy-D-ribos-5-yl)-L-homocysteine homocysteine-lyase[(4S)-4,5-dihydroxypentan-2,3-dione-forming], EC 4.4.1.21
   S-Ribosylhomocysteine → N-(3-Oxododecanoyl)homoserine lactone + Homocysteine  (cytosol)
   Genes: enl:A3UG_17665

29. 5-Methyltetrahydropteroyltriglutamate---Homocysteine S-Methyltransferase, EC 2.1.1.14
   Homocysteine + 5-Methyltetrahydropteroyltri-L-glutamate → L-Methionine + Tetrahydropteroyltri-L-glutamate  (cytosol)
   Genes: ebg:FAI37_18710 or lni:CWR52_01240 or lni:CWR52_13610

30. DNA (cytosine-5-)-methyltransferase, EC 2.1.1.37
   DNA cytosine + S-Adenosyl-L-methionine ⇌ DNA 5-methylcytosine + S-Adenosyl-homocysteine + H+  (cytosol)
   Genes: echg:FY206_05140 or azi:AzCIB_0130 or amij:EQM06_00700 or enx:NI40_014190 or dit:C3V38_08255 or plh:VT85_23895

31. Adenosylmethionine Decarboxylase, EC 4.1.1.50
   S-Adenosyl-L-methionine + H+ → S-Adenosylmethioninamine + CO2  (cytosol)
   Genes: ern:BFV67_03660

32. O-Acetyl-L-Homoserine:Hydrogen Sulfide S-(3-Amino-3-Carboxypropyl)Transferase, EC 2.5.1.49, 4.2.99.10
   H2S + O-Acetyl-L-homoserine → Acetate + Homocysteine  (cytosol)
   Genes: mgy:MGMSRv2__0393

33. D-Cysteine Desulfhydrase, EC 4.4.1.15
   D-Cysteine + H2O → NH3 + Pyruvate + H+ + H2S  (cytosol)
   Genes: ecls:LI67_011885

34. L-Serine hydro-lyase (deaminating), EC 4.3.1.17
   L-Serine ⇌ Dehydroalanine + H2O  (cytosol)
   Genes: lni:CWR52_17070 or ern:BFV67_13095

35. Serine Acetyltransferase, EC 2.3.1.30
   Acetyl-CoA + L-Serine ⇌ CoA + O-Acetyl-L-serine  (cytosol)
   Genes: pph:Ppha_1012 or ecln:ECNIH4_00850 or eri:EEI45_07815

36. Homoserine O-Succinyltransferase, EC 2.3.1.46
   Succinyl-CoA + L-Homoserine → O-Succinyl-L-homoserine + CoA  (cytosol)
   Genes: ern:BFV67_01125

37. METBALT-RXN, EC 2.5.1.48, 4.3.1.-
   H2O + O-Succinyl-L-homoserine → NH3 + Succinate + H+ + 2-Oxobutyrate  (cytosol)
   Genes: ern:BFV67_21605 or sfv:SFV_4009

38. Acetyl-CoA:L-homoserine O-acetyltransferase, EC 2.3.1.31
   Acetyl-CoA + L-Homoserine → O-Acetyl-L-homoserine + CoA  (cytosol)
   Genes: ern:BFV67_01125

Subsystem: Cysteine and methionine metabolism